# Protein modification > glycosylation > N-linked glycosylation > oligosaccharyl transferase (OST) complex > component OST3/6

Organism: Miscanthus sinensis
Source: MapMan bin assignment (PLAZA 5.0)

Genes assigned to this bin (2):
- Misin02G162200
- Misin01G170800

Identifier: 18.1.1.5.3
Parent bin: Protein modification > glycosylation > N-linked glycosylation > oligosaccharyl transferase (OST) complex
